Ubiquinone and other terpenoid-quinone biosynthesis - Sordaria macrospora
KEGG pathway smp00130
Organism: Sordaria macrospora (Eukaryotes > Fungi > Ascomycetes > Sordariomycetes)
Genes are placed on KEGG's reference pathway by orthology. The organism may not use every step.
Class: Metabolism > Metabolism of cofactors and vitamins

Ubiquinone (UQ), also called coenzyme Q, and plastoquinone (PQ) are electron carriers in oxidative phosphorylation and photosynthesis, respectively. The quinoid nucleus of ubiquinone is derived from the shikimate pathway; 4-hydroxybenzoate is directly formed from chorismate in bacteria, while it can be formed from either chorismate or tyrosine in yeast. The following biosynthesis of terpenoid moiety involves reactions of prenylation, decarboxylation, and three hydroxylations alternating with three methylations. The order of these reactions are somewhat different between bacteria and yeast. Phylloquinone (vitamin K1), menaquinone (vitamin K2), and tocopherol (vitamin E) are fat-soluble vitamins. Phylloquinone is a compound present in all photosynthetic plants serving as a cofactor for photosystem I-mediated electron transport. Menaquinone is an obligatory component of the electron-transfer pathway in bacteria.

Ubiquinone biosynthesis, eukaryotes, 4-hydroxybenzoate + polyprenyl-PP => ubiquinone (module M00128, complete in this genome)
1) 4-Hydroxybenzoate + all-trans-Polyprenyl diphosphate => 4-Hydroxy-3-polyprenylbenzoate. all-trans-Polyprenyl diphosphate + 4-Hydroxybenzoate <=> 4-Hydroxy-3-polyprenylbenzoate + Diphosphate (R05000, EC 2.5.1.39). Catalysed by 4-hydroxybenzoate polyprenyltransferase: SMAC_02313.
2) 4-Hydroxy-3-polyprenylbenzoate => 3,4-Dihydroxy-5-polyprenylbenzoate. 4-Hydroxy-3-polyprenylbenzoate + 2 Reduced [2Fe-2S] ferredoxin + Oxygen + 2 H+ <=> 3,4-Dihydroxy-5-polyprenylbenzoate + 2 Oxidized [2Fe-2S] ferredoxin + H2O (R08770, EC 1.14.15.45). Catalysed by 4-hydroxy-3-polyprenylbenzoate 5-hydroxylase / 2-methoxy-6-polyprenylphenol 4-hydroxylase: SMAC_05826.
3) 3,4-Dihydroxy-5-polyprenylbenzoate => 3-Methoxy-4-hydroxy-5-polyprenylbenzoate. 3,4-Dihydroxy-5-polyprenylbenzoate + S-Adenosyl-L-methionine <=> 3-Methoxy-4-hydroxy-5-polyprenylbenzoate + S-Adenosyl-L-homocysteine (R08771, EC 2.1.1.114). Catalysed by polyprenyldihydroxybenzoate methyltransferase / 3-demethylubiquinol 3-O-methyltransferase: SMAC_07908.
4) 3-Methoxy-4-hydroxy-5-polyprenylbenzoate => 2-Polyprenyl-6-methoxyphenol. 3-Methoxy-4-hydroxy-5-polyprenylbenzoate <=> 2-Polyprenyl-6-methoxyphenol + CO2 (R08772, EC 4.1.1.130). Catalysed by 4-hydroxy-3-methoxy-5-polyprenylbenzoate decarboxylase: SMAC4_09067 (10801360), SMAC_09067.
5) 2-Polyprenyl-6-methoxyphenol => 2-Methoxy-6-all-trans-polyprenyl-1,4-benzoquinol. 2-Polyprenyl-6-methoxyphenol + 2 Reduced [2Fe-2S] ferredoxin + Oxygen + 2 H+ <=> 2-Methoxy-6-all-trans-polyprenyl-1,4-benzoquinol + 2 Oxidized [2Fe-2S] ferredoxin + H2O (R13426, EC 1.14.15.46). Catalysed by 4-hydroxy-3-polyprenylbenzoate 5-hydroxylase / 2-methoxy-6-polyprenylphenol 4-hydroxylase: SMAC_05826.
6) 2-Methoxy-6-all-trans-polyprenyl-1,4-benzoquinol => 5-Methoxy-2-methyl-3-(all-trans-polyprenyl)benzene-1,4-diol. S-Adenosyl-L-methionine + 2-Methoxy-6-all-trans-polyprenyl-1,4-benzoquinol <=> S-Adenosyl-L-homocysteine + 5-Methoxy-2-methyl-3-(all-trans-polyprenyl)benzene-1,4-diol (R09737, EC 2.1.1.201). Catalysed by 2-methoxy-6-polyprenyl-1,4-benzoquinol methylase: SMAC_00682.
7) 5-Methoxy-2-methyl-3-(all-trans-polyprenyl)benzene-1,4-diol <=> 2-Polyprenyl-3-methyl-6-methoxy-1,4-benzoquinone. Reaction R13456. No gene is listed for this step.
8) 2-Polyprenyl-3-methyl-6-methoxy-1,4-benzoquinone => 2-Polyprenyl-3-methyl-5-hydroxy-6-methoxy-1,4-benzoquinone. 2-Polyprenyl-3-methyl-6-methoxy-1,4-benzoquinone + NADH + Oxygen <=> 2-Polyprenyl-3-methyl-5-hydroxy-6-methoxy-1,4-benzoquinone + NAD+ + H2O (R13408, EC 1.14.13.253). Catalysed by 3-demethoxyubiquinone 3-hydroxylase (NADH): SMAC4_06128 (10802162).
9) 2-Polyprenyl-3-methyl-5-hydroxy-6-methoxy-1,4-benzoquinone <=> Ubiquinone. 2-Polyprenyl-3-methyl-5-hydroxy-6-methoxy-1,4-benzoquinone + S-Adenosyl-L-methionine <=> Ubiquinone + S-Adenosyl-L-homocysteine (R08781, EC 2.1.1.64). Catalysed by polyprenyldihydroxybenzoate methyltransferase / 3-demethylubiquinol 3-O-methyltransferase: SMAC_07908.

Further reactions
- 5-Methoxy-2-methyl-3-(all-trans-polyprenyl)benzene-1,4-diol => 3-Demethylubiquinol. 5-Methoxy-2-methyl-3-(all-trans-polyprenyl)benzene-1,4-diol + Reduced acceptor + Oxygen <=> 3-Demethylubiquinol + Acceptor + H2O (R12067, EC 1.14.99.60). Catalysed by 3-demethoxyubiquinol 3-hydroxylase: SMAC_06128.
- Phylloquinone => Phylloquinol. Phylloquinone + NADH + H+ <=> Phylloquinol + NAD+ (R03816, EC 1.6.5.2). Catalysed by NAD(P)H dehydrogenase (quinone): SMAC_00501.
- Links 2-Polyprenyl-3-methyl-6-methoxy-1,4-benzoquinone and 2-Polyprenyl-3-methyl-5-hydroxy-6-methoxy-1,4-benzoquinone. 2-Polyprenyl-3-methyl-6-methoxy-1,4-benzoquinone + Reduced acceptor + Oxygen <=> 2-Polyprenyl-3-methyl-5-hydroxy-6-methoxy-1,4-benzoquinone + Acceptor + H2O (R08775, EC 1.14.13.-). Catalysed by 3-demethoxyubiquinol 3-hydroxylase: SMAC_06128.
- Menaquinone => Menaquinol. Menaquinone + H+ + NADH <=> Menaquinol + NAD+ (R02964, EC 1.6.5.2). Catalysed by NAD(P)H dehydrogenase (quinone): SMAC_00501.
- L-Tyrosine => 3-(4-Hydroxyphenyl)pyruvate. L-Tyrosine + 2-Oxoglutarate <=> 3-(4-Hydroxyphenyl)pyruvate + L-Glutamate (R00734, EC 2.6.1.5, 2.6.1.57). Catalysed by aromatic amino acid aminotransferase I / 2-aminoadipate transaminase: SMAC_04612.
- 3-(4-Hydroxyphenyl)pyruvate => Homogentisate. 3-(4-Hydroxyphenyl)pyruvate + Oxygen <=> Homogentisate + CO2 (R02521, EC 1.13.11.27). Catalysed by 4-hydroxyphenylpyruvate dioxygenase: SMAC_02511.
- 4-Coumarate => p-Coumaroyl-CoA. ATP + 4-Coumarate + CoA <=> AMP + Diphosphate + p-Coumaroyl-CoA (R01616, EC 6.2.1.12). Catalysed by 4-coumarate--CoA ligase: SMAC_06545, SMAC_09294.
- 2-Hexaprenyl-3-methyl-5-hydroxy-6-methoxy-1,4-benzoquinone => Ubiquinone. 2-Hexaprenyl-3-methyl-5-hydroxy-6-methoxy-1,4-benzoquinone + S-Adenosyl-L-methionine <=> Ubiquinone-6 + S-Adenosyl-L-homocysteine (R02175, EC 2.1.1.64). Catalysed by polyprenyldihydroxybenzoate methyltransferase / 3-demethylubiquinol 3-O-methyltransferase: SMAC_07908.
- S-Adenosyl-L-methionine + 3-Demethylubiquinone-9 <=> S-Adenosyl-L-homocysteine + Ubiquinone-9 (R07235, EC 2.1.1.64). Catalysed by polyprenyldihydroxybenzoate methyltransferase / 3-demethylubiquinol 3-O-methyltransferase: SMAC_07908.
- 2-Polyprenyl-6-methoxyphenol + Oxygen <=> 2-Polyprenyl-6-methoxy-1,4-benzoquinone + H2O (R08773, EC 1.14.13.-). Catalysed by 4-hydroxy-3-polyprenylbenzoate 5-hydroxylase / 2-methoxy-6-polyprenylphenol 4-hydroxylase: SMAC_05826.
- 2-Polyprenyl-6-methoxy-1,4-benzoquinone + S-Adenosyl-L-methionine <=> 2-Polyprenyl-3-methyl-6-methoxy-1,4-benzoquinone + S-Adenosyl-L-homocysteine (R08774). Catalysed by 2-methoxy-6-polyprenyl-1,4-benzoquinol methylase: SMAC_00682.

Modules complete in this genome
- Ubiquinone biosynthesis, eukaryotes, 4-hydroxybenzoate + polyprenyl-PP => ubiquinone (M00128)
